Organism: Candida albicans SC5314. Proteins placed by automatic annotation (unreviewed entries).

Sub-pathway: D-glyceraldehyde 3-phosphate and glycerone phosphate from D-glucose
Step 3 of 4: 6-phosphofructokinase (EC 2.7.1.11). Genes: PFK2 (CAALFM_C701800CA, Q5AGZ8), PFK1 (CAALFM_C504810WA, Q5AK53)
  beta-D-fructose 6-phosphate + ATP = beta-D-fructose 1,6-bisphosphate + ADP + H(+) [RHEA:16109]

Sub-pathway: pyruvate from D-glyceraldehyde 3-phosphate
Step 1 of 5: glyceraldehyde-3-phosphate dehydrogenase (phosphorylating) (EC 1.2.1.12); glyceraldehyde-3-phosphate dehydrogenase (NAD(P)(+)) (phosphorylating) (EC 1.2.1.59). Genes: TDH3 (CAALFM_C306870WA, Q5ADM7)
  D-glyceraldehyde 3-phosphate + phosphate + NAD(+) = (2R)-3-phospho-glyceroyl phosphate + NADH + H(+) [RHEA:10300]
Step 3 of 5: phosphoglycerate mutase (2,3-diphosphoglycerate-dependent) (EC 5.4.2.11); phosphoglycerate mutase (2,3-diphosphoglycerate-independent) (EC 5.4.2.12). Genes: GPM2 (CAALFM_C104320WA, Q59VM6)
  (2R)-2-phosphoglycerate = (2R)-3-phosphoglycerate [RHEA:15901]

Not placed at a step:
Other members. Genes: GLK4 (CAALFM_CR07490CA, Q59RR7), GLK1 (CAALFM_CR07150WA, Q59TZ8)

Pathway: glycolysis (carbohydrate degradation) in Candida albicans SC5314.
